Clusters of the STRING functional association network
Organism: Ornithorhynchus anatinus

Cytoplasmic dynein complex: DYNLL2, DYNLT1, DYNC1H1, DYNC2LI1, WDR60, TCTEX1D1, DYNLT3, DYNC1I2, F6UG82_ORNAN, DYNC2H1, F6SEJ2_ORNAN, WDR34, DYNC1I1, DYNLL1, DYNC1LI2, F7CC60_ORNAN, F7GC41_ORNAN, F6SPD0_ORNAN, K7E7X7_ORNAN
Cytoplasmic dynein complex: DYNLL2, DYNLT1, DYNC1H1, DYNC2LI1, WDR60, DYNLT3, DYNC1I2, DYNC2H1, WDR34, DYNC1I1, DYNLL1, DYNC1LI2, F7CC60_ORNAN, F6SPD0_ORNAN
Dynein, and Dynein family light intermediate chain: DYNLL2, DYNC2LI1, DYNC2H1, DYNC1I1, DYNLL1
Tctex-1-like superfamily, and Roadblock/LC7 domain: DYNLT1, WDR60, DYNLT3, WDR34, F7CC60_ORNAN, F6SPD0_ORNAN
Minus-end-directed microtubule motor activity: F6SCH9_ORNAN, DNAH1, F6ZMP1_ORNAN, DNAH12, DNAH6, F7FUV5_ORNAN, F6XXW7_ORNAN, F6WWE2_ORNAN, F7BYL9_ORNAN, F7BYK4_ORNAN, F7CB68_ORNAN, F6WKD8_ORNAN, F7GBR2_ORNAN, F6UP62_ORNAN, DNAH11, DNAH7, F7E323_ORNAN, F6V9W0_ORNAN, F7CPA4_ORNAN, F6VCU2_ORNAN, F6RX23_ORNAN, F6YTB0_ORNAN, F6ZGB4_ORNAN, F6RFI8_ORNAN, K7E840_ORNAN, K7E8K8_ORNAN, K7E9E2_ORNAN, K7EAJ1_ORNAN, K7EAX8_ORNAN, DNAH2, K7EBS6_ORNAN, K7EBY2_ORNAN, K7EC96_ORNAN, ENSOANP00000031285, K7ED99_ORNAN, K7EDA2_ORNAN, K7EDE6_ORNAN, K7EDZ5_ORNAN, K7EEL7_ORNAN, K7EF23_ORNAN, K7EF61_ORNAN, K7EFD7_ORNAN, DNAH17, K7EGG1_ORNAN, K7EH28_ORNAN, K7EH33_ORNAN, K7EH80_ORNAN, K7EHP3_ORNAN
Minus-end-directed microtubule motor activity: DNAH1, F6ZMP1_ORNAN, DNAH12, DNAH6, F7FUV5_ORNAN, F6WWE2_ORNAN, F7GBR2_ORNAN, F6UP62_ORNAN, DNAH7, F7E323_ORNAN, F6V9W0_ORNAN, F6VCU2_ORNAN, F6YTB0_ORNAN, F6ZGB4_ORNAN, F6RFI8_ORNAN, K7E8K8_ORNAN, K7E9E2_ORNAN, K7EAJ1_ORNAN, DNAH2, K7EBS6_ORNAN, K7EBY2_ORNAN, K7EC96_ORNAN, ENSOANP00000031285, K7ED99_ORNAN, K7EDA2_ORNAN, K7EDE6_ORNAN, K7EDZ5_ORNAN, K7EEL7_ORNAN, K7EF23_ORNAN, K7EF61_ORNAN, K7EFD7_ORNAN, K7EGG1_ORNAN, K7EH28_ORNAN, K7EH33_ORNAN, K7EH80_ORNAN, K7EHP3_ORNAN
Minus-end-directed microtubule motor activity: DNAH1, F6ZMP1_ORNAN, DNAH12, DNAH6, F7FUV5_ORNAN, F6WWE2_ORNAN, F7GBR2_ORNAN, F6UP62_ORNAN, DNAH7, F7E323_ORNAN, F6V9W0_ORNAN, F6VCU2_ORNAN, F6YTB0_ORNAN, F6ZGB4_ORNAN, F6RFI8_ORNAN, K7E8K8_ORNAN, K7E9E2_ORNAN, K7EBS6_ORNAN, K7EC96_ORNAN, ENSOANP00000031285, K7EDA2_ORNAN, K7EDE6_ORNAN, K7EDZ5_ORNAN, K7EEL7_ORNAN, K7EF23_ORNAN, K7EF61_ORNAN, K7EFD7_ORNAN, K7EGG1_ORNAN, K7EH28_ORNAN, K7EH33_ORNAN, K7EHP3_ORNAN
Minus-end-directed microtubule motor activity: DNAH1, F6ZMP1_ORNAN, DNAH12, F6WWE2_ORNAN, F6UP62_ORNAN, DNAH7, F7E323_ORNAN, F6V9W0_ORNAN, F6VCU2_ORNAN, F6ZGB4_ORNAN, F6RFI8_ORNAN, K7E8K8_ORNAN, K7E9E2_ORNAN, K7EBS6_ORNAN, K7EC96_ORNAN, ENSOANP00000031285, K7EDE6_ORNAN, K7EDZ5_ORNAN, K7EEL7_ORNAN, K7EF23_ORNAN, K7EF61_ORNAN, K7EFD7_ORNAN, K7EGG1_ORNAN, K7EH33_ORNAN
Mixed, incl. P-loop containing dynein motor region, and Hydrolytic ATP binding site of dynein motor region: F6ZMP1_ORNAN, DNAH12, F6WWE2_ORNAN, DNAH7, F7E323_ORNAN, F6VCU2_ORNAN, F6ZGB4_ORNAN, K7E9E2_ORNAN, K7EBS6_ORNAN, K7EC96_ORNAN, ENSOANP00000031285, K7EDZ5_ORNAN, K7EF23_ORNAN, K7EFD7_ORNAN, K7EGG1_ORNAN, K7EH33_ORNAN
Hydrolytic ATP binding site of dynein motor region, and P-loop containing dynein motor region: DNAH12, F6WWE2_ORNAN, F7E323_ORNAN, F6VCU2_ORNAN, K7EC96_ORNAN, ENSOANP00000031285, K7EDZ5_ORNAN, K7EF23_ORNAN, K7EGG1_ORNAN, K7EH33_ORNAN
P-loop containing dynein motor region, and Dynein heavy chain 3, AAA+ lid domain: DNAH12, F6WWE2_ORNAN, K7EC96_ORNAN, K7EDZ5_ORNAN, K7EF23_ORNAN
Mixed, incl. Hydrolytic ATP binding site of dynein motor region, and P-loop containing dynein motor region: F6ZMP1_ORNAN, DNAH7, F6ZGB4_ORNAN, K7EBS6_ORNAN, K7EFD7_ORNAN
Mixed, incl. Inner dynein arm, and Hydrolytic ATP binding site of dynein motor region: F6UP62_ORNAN, F6V9W0_ORNAN, F6RFI8_ORNAN, K7E8K8_ORNAN, K7EDE6_ORNAN, K7EEL7_ORNAN
Dynein heavy chain region D6 P-loop domain , and P-loop containing dynein motor region: DNAH6, F7FUV5_ORNAN, F6YTB0_ORNAN, K7EDA2_ORNAN, K7EH28_ORNAN, K7EHP3_ORNAN
Inner dynein arm, and Dynein heavy chain, N-terminal region 1: K7EAJ1_ORNAN, DNAH2, K7EBY2_ORNAN, K7ED99_ORNAN, K7EH80_ORNAN
Dynein heavy chain, N-terminal region 1, and Dynein heavy chain, tail: F6SCH9_ORNAN, F6XXW7_ORNAN, F7BYL9_ORNAN, F7BYK4_ORNAN, F7CB68_ORNAN, F6WKD8_ORNAN, DNAH11, F7CPA4_ORNAN, F6RX23_ORNAN, K7E840_ORNAN, K7EAX8_ORNAN, DNAH17
P-loop containing dynein motor region, and Hydrolytic ATP binding site of dynein motor region: F6SCH9_ORNAN, F7BYL9_ORNAN, F7BYK4_ORNAN, K7E840_ORNAN, K7EAX8_ORNAN
Negative regulation of Arp2/3 complex-mediated actin nucleation, and WD repeat-containing protein 47: WDR37, WDR78, WDR47, WDR63, F6RYR0_ORNAN, K7EDN9_ORNAN
Mixed, incl. FAM83, N-terminal, and Glutamatergic neuron differentiation: TBC1D31, ZHX2, FAM83A, F6PHI6_ORNAN, K7EEN4_ORNAN
Microtubule plus-end binding, and Mitotic centrosome separation: MAPRE3, F6ZXQ5_ORNAN, F6WA24_ORNAN, CLIP2, NDE1, MAPRE2, CLIP1, F6QVF7_ORNAN, F6QVE5_ORNAN, MAPRE1, F6QHY0_ORNAN, F7DR14_ORNAN, NUDCD2, K7E8Z7_ORNAN, CLASP2, CLASP1, K7EB21_ORNAN, K7EC43_ORNAN
Microtubule plus-end binding: MAPRE3, F6WA24_ORNAN, CLIP2, MAPRE2, CLIP1, MAPRE1, F6QHY0_ORNAN, CLASP2, CLASP1, K7EB21_ORNAN, K7EC43_ORNAN
Protein localization to microtubule end, and RHO GTPases activate IQGAPs: MAPRE3, F6WA24_ORNAN, MAPRE2, CLIP1, MAPRE1, K7EB21_ORNAN
Mixed, incl. Mitotic centrosome separation, and CS domain: F6ZXQ5_ORNAN, NDE1, F7DR14_ORNAN, NUDCD2, K7E8Z7_ORNAN
mRNA decay by 3 to 5 exoribonuclease, and TRAMP complex: TENT4B, EXOSC3, EXOSC2, F7F2R8_ORNAN, RBM7, HBS1L, ZCCHC14, F7GEJ9_ORNAN, MTREX, HELZ2, IPO7, ZCCHC8, EXOSC1, EXOSC7, DDX60, ZCCHC7, F7EW35_ORNAN, C1D, DIS3L, TTC37, DIS3, F6WAA7_ORNAN, IPO8, F7FKP2_ORNAN, MPHOSPH6, TENT4A, EXOSC10, EXOSC4, EXOSC9, EXOSC8, DIS3L2, F6XLZ8_ORNAN, F6PIQ8_ORNAN, F6XH99_ORNAN, WDR61, F6Y5Q4_ORNAN, K7E7W7_ORNAN, K7EAT6_ORNAN, K7EBH8_ORNAN, K7EBM9_ORNAN, K7EBT3_ORNAN, SKIV2L, K7EDE4_ORNAN, K7EFB5_ORNAN, K7EH94_ORNAN, K7EH98_ORNAN, K7EI14_ORNAN, K7EI68_ORNAN
Mixed, incl. CARMIL C-terminus, and Wing disc development: F6Y136_ORNAN, CARMIL1, F7DQ38_ORNAN, LOC103167439, F6QD51_ORNAN, F6ZTD3_ORNAN, K7ECB6_ORNAN, CARMIL3
mRNA decay by 3 to 5 exoribonuclease, and TRAMP complex: EXOSC3, EXOSC2, RBM7, HBS1L, F7GEJ9_ORNAN, MTREX, HELZ2, IPO7, ZCCHC8, EXOSC1, EXOSC7, DDX60, F7EW35_ORNAN, C1D, DIS3L, TTC37, DIS3, F6WAA7_ORNAN, IPO8, F7FKP2_ORNAN, MPHOSPH6, EXOSC10, EXOSC4, EXOSC9, EXOSC8, DIS3L2, F6XLZ8_ORNAN, F6PIQ8_ORNAN, WDR61, F6Y5Q4_ORNAN, K7E7W7_ORNAN, K7EAT6_ORNAN, K7EBH8_ORNAN, K7EBT3_ORNAN, SKIV2L, K7EDE4_ORNAN, K7EFB5_ORNAN, K7EH98_ORNAN, K7EI68_ORNAN
Axonemal dynein complex assembly, and Sperm axoneme assembly: DRC1, ARMC2, DNAL1, F7F2H3_ORNAN, CFAP58, CFAP43, RSPH9, DNALI1, GAS8, F7B854_ORNAN, F7A0K7_ORNAN, SPEF2, CCDC40, TTC29, WDR66, DNAI1, RSPH1, CFAP54, F6R1P4_ORNAN, DNAAF5, R3HDM1, LRRC6, DNAAF4, F6Z1Q0_ORNAN, F7E198_ORNAN, CFAP300, F6TA18_ORNAN, TTC12, CFAP36, DNAH5, RSPH4A, SAYSD1, DNAH8, F7DFF0_ORNAN, MAATS1, PIH1D3, DRC3, ZMYND10, F6VHW9_ORNAN, F6UIP3_ORNAN, C14H22orf23, CCDC39, F7CCV3_ORNAN, RSPH3, F6TA91_ORNAN, K7E7B8_ORNAN, K7E8X0_ORNAN, K7E945_ORNAN, K7E978_ORNAN, K7EBB8_ORNAN, K7EC75_ORNAN, CCDC103
Axonemal dynein complex assembly, and Uncharacterised protein family (UPF0193): DRC1, F7F2H3_ORNAN, RSPH9, DNALI1, GAS8, F7B854_ORNAN, CCDC40, DNAI1, RSPH1, DNAAF5, LRRC6, DNAAF4, F6Z1Q0_ORNAN, F7E198_ORNAN, CFAP300, F6TA18_ORNAN, TTC12, DNAH5, RSPH4A, SAYSD1, DNAH8, F7DFF0_ORNAN, PIH1D3, DRC3, ZMYND10, F6UIP3_ORNAN, C14H22orf23, CCDC39, F7CCV3_ORNAN, RSPH3, F6TA91_ORNAN, K7E7B8_ORNAN, K7E945_ORNAN, K7EBB8_ORNAN, CCDC103
Axonemal dynein complex assembly, and Radial spoke: DRC1, F7F2H3_ORNAN, RSPH9, DNALI1, GAS8, F7B854_ORNAN, CCDC40, DNAI1, RSPH1, DNAAF5, LRRC6, DNAAF4, F6Z1Q0_ORNAN, F7E198_ORNAN, DNAH5, RSPH4A, SAYSD1, DNAH8, F7DFF0_ORNAN, PIH1D3, DRC3, ZMYND10, F6UIP3_ORNAN, CCDC39, F7CCV3_ORNAN, RSPH3, F6TA91_ORNAN, K7E945_ORNAN, CCDC103
Mixed, incl. Inner dynein arm assembly, and Sperm tail: RSPH9, DNALI1, GAS8, CCDC40, RSPH1, DNAAF5, LRRC6, DNAAF4, F6Z1Q0_ORNAN, RSPH4A, F7DFF0_ORNAN, PIH1D3, DRC3, ZMYND10, F6UIP3_ORNAN, RSPH3, CCDC103
Mixed, incl. Radial spoke, and Radial spoke protein 3: RSPH9, DNALI1, GAS8, RSPH1, RSPH4A, F6UIP3_ORNAN, RSPH3
mRNA decay by 3 to 5 exoribonuclease, and TRAMP complex: EXOSC3, EXOSC2, RBM7, HBS1L, F7GEJ9_ORNAN, MTREX, IPO7, ZCCHC8, EXOSC1, EXOSC7, F7EW35_ORNAN, C1D, DIS3L, TTC37, DIS3, F6WAA7_ORNAN, IPO8, F7FKP2_ORNAN, MPHOSPH6, EXOSC10, EXOSC4, EXOSC9, EXOSC8, DIS3L2, F6XLZ8_ORNAN, F6PIQ8_ORNAN, WDR61, F6Y5Q4_ORNAN, K7E7W7_ORNAN, K7EAT6_ORNAN, K7EBH8_ORNAN, SKIV2L, K7EDE4_ORNAN, K7EFB5_ORNAN
Outer dynein arm assembly: DNAAF5, LRRC6, F7DFF0_ORNAN, ZMYND10, CCDC103
Exosome (RNase complex), and TRAMP complex: EXOSC3, EXOSC2, RBM7, HBS1L, F7GEJ9_ORNAN, MTREX, IPO7, ZCCHC8, EXOSC1, EXOSC7, F7EW35_ORNAN, C1D, DIS3L, DIS3, F6WAA7_ORNAN, MPHOSPH6, EXOSC10, EXOSC4, EXOSC9, EXOSC8, DIS3L2, F6XLZ8_ORNAN, F6Y5Q4_ORNAN, K7E7W7_ORNAN, K7EAT6_ORNAN, K7EFB5_ORNAN
Outer dynein arm: DRC1, F7B854_ORNAN, DNAI1, F7E198_ORNAN, DNAH5
Mixed, incl. Nuclear exosome (RNase complex), and TRAMP complex: EXOSC3, EXOSC2, RBM7, HBS1L, MTREX, ZCCHC8, EXOSC1, EXOSC7, F7EW35_ORNAN, C1D, DIS3L, DIS3, MPHOSPH6, EXOSC10, EXOSC4, EXOSC9, EXOSC8, F6XLZ8_ORNAN, F6Y5Q4_ORNAN, K7E7W7_ORNAN, K7EFB5_ORNAN
Uncharacterised protein family (UPF0193), and Tetratricopeptide repeat 2: CFAP300, TTC12, C14H22orf23, K7E7B8_ORNAN
Mixed, incl. Manchette, and SUZ domain: ARMC2, CFAP58, CFAP43, F7A0K7_ORNAN, SPEF2, WDR66, CFAP54, F6R1P4_ORNAN, R3HDM1, MAATS1, F6VHW9_ORNAN, K7E8X0_ORNAN, K7E978_ORNAN, K7EC75_ORNAN
Mixed, incl. Domain of unknown function (DUF4795), and Sperm mitochondrial sheath assembly: ARMC2, CFAP58, CFAP43, WDR66, MAATS1, F6VHW9_ORNAN
Nuclear exosome (RNase complex), and S1 domain: EXOSC3, EXOSC2, HBS1L, EXOSC1, EXOSC7, F7EW35_ORNAN, C1D, DIS3L, DIS3, MPHOSPH6, EXOSC10, EXOSC4, EXOSC9, EXOSC8, F6XLZ8_ORNAN, F6Y5Q4_ORNAN
